# Cellular respiration > tricarboxylic acid cycle > succinate dehydrogenase complex > components > component SDH6

Organism: Oryza sativa ssp. japonica
Source: MapMan bin assignment (PLAZA 5.0)

Genes assigned to this bin (1):
- LOC4344494 (succinate dehydrogenase subunit 6, mitochondrial-like)

Identifier: 2.3.6.1.6
Parent bin: Cellular respiration > tricarboxylic acid cycle > succinate dehydrogenase complex > components
